L-histidine biosynthesis in Mesobacillus persicus

Class: Amino-acid biosynthesis. Proteins placed by automatic annotation (unreviewed entries).

Sub-pathway: L-histidine from 5-phospho-alpha-D-ribose 1-diphosphate
Step 1 of 9: ATP phosphoribosyltransferase (EC 2.4.2.17). Genes: hisG (SAMN05192533_104187, A0A1H8A0F8)
  1-(5-phospho-beta-D-ribosyl)-ATP + diphosphate = 5-phospho-alpha-D-ribose 1-diphosphate + ATP [RHEA:18473]
Step 3 of 9: phosphoribosyl-AMP cyclohydrolase (EC 3.5.4.19); phosphoribosyl-ATP diphosphatase (EC 3.6.1.31). Genes: hisI (SAMN05192533_104181, A0A1H8A0P4)
  1-(5-phospho-beta-D-ribosyl)-5'-AMP + H2O = 1-(5-phospho-beta-D-ribosyl)-5-[(5-phospho-beta-D-ribosylamino)methylideneamino]imidazole-4-carboxamide [RHEA:20049]
  1-(5-phospho-beta-D-ribosyl)-ATP + H2O = 1-(5-phospho-beta-D-ribosyl)-5'-AMP + diphosphate + H(+) [RHEA:22828]
Step 4 of 9: 1-(5-phosphoribosyl)-5-[(5-phosphoribosylamino)methylideneamino]imidazole-4-carboxamide isomerase (EC 5.3.1.16). Genes: hisA (SAMN05192533_104183, A0A1H8A0I2)
  1-(5-phospho-beta-D-ribosyl)-5-[(5-phospho-beta-D-ribosylamino)methylideneamino]imidazole-4-carboxamide = 5-[(5-phospho-1-deoxy-D-ribulos-1-ylimino)methylamino]-1-(5-phospho-beta-D-ribosyl)imidazole-4-carboxamide [RHEA:15469]
Step 5 of 9: imidazole glycerol-phosphate synthase (EC 4.3.2.10). Genes: hisF (SAMN05192533_104182, A0A1H8A0N0)
  5-[(5-phospho-1-deoxy-D-ribulos-1-ylimino)methylamino]-1-(5-phospho-beta-D-ribosyl)imidazole-4-carboxamide + L-glutamine = D-erythro-1-(imidazol-4-yl)glycerol 3-phosphate + 5-amino-1-(5-phospho-beta-D-ribosyl)imidazole-4-carboxamide + L-glutamate + H(+) [RHEA:24793]
Step 5 of 9: imidazole glycerol-phosphate synthase (EC 4.3.2.10); glutaminase (EC 3.5.1.2). Genes: hisH (SAMN05192533_104184, A0A1H8A2I2)
  5-[(5-phospho-1-deoxy-D-ribulos-1-ylimino)methylamino]-1-(5-phospho-beta-D-ribosyl)imidazole-4-carboxamide + L-glutamine = D-erythro-1-(imidazol-4-yl)glycerol 3-phosphate + 5-amino-1-(5-phospho-beta-D-ribosyl)imidazole-4-carboxamide + L-glutamate + H(+) [RHEA:24793]
  L-glutamine + H2O = L-glutamate + NH4(+) [RHEA:15889]
Step 6 of 9: imidazoleglycerol-phosphate dehydratase (EC 4.2.1.19). Genes: hisB (SAMN05192533_104185, A0A1H8A094)
  D-erythro-1-(imidazol-4-yl)glycerol 3-phosphate = 3-(imidazol-4-yl)-2-oxopropyl phosphate + H2O [RHEA:11040]
Step 7 of 9: histidinol-phosphate transaminase (EC 2.6.1.9). Genes: hisC (SAMN05192533_106118, A0A1H8BQ02)
  L-histidinol phosphate + 2-oxoglutarate = 3-(imidazol-4-yl)-2-oxopropyl phosphate + L-glutamate [RHEA:23744]
Step 8 of 9: histidinol-phosphatase (EC 3.1.3.15). Genes: SAMN05192533_102419 (A0A1H7XY47), SAMN05192533_11613 (A0A1H8HZW1)
  L-histidinol phosphate + H2O = L-histidinol + phosphate [RHEA:14465]
Step 9 of 9: histidinol dehydrogenase (EC 1.1.1.23). Genes: hisD (SAMN05192533_104186, A0A1H7ZZR8)
  L-histidinol + 2 NAD(+) + H2O = L-histidine + 2 NADH + 3 H(+) [RHEA:20641]

Not placed at a step:
Other members. Genes: hisZ (SAMN05192533_104188, A0A1H8A0V5)
